Pyridoxal 5'-phosphate biosynthesis

Organism: Chara braunii
Source: Plant Reactome R-CBA-1119594; GO: pyridoxal 5'-phosphate biosynthetic process (GO:0042823)

Inferred computationally, by protein orthology, from the curated rice pathway; names of forms and residue numbers follow that pathway's proteins.

Parent pathway: Cofactor biosyntheses

Steps (the source gives no order):

(1) 1-deoxy-D-xylulose-5-phosphate synthase
Inputs: D-glyceraldehyde-3-phosphate + PYR
Outputs: 1-deoxy-D-xylulose 5-phosphate + CO2
Takes place in: cytosol
Catalyst: CBR_g3582, 1-deoxy-D-xylulose-5-phosphate synthase activity (EC 2.2.1.7)
Where:
  D-glyceraldehyde-3-phosphate = glyceraldehyde 3-phosphate
  PYR = pyruvate
Leads on, in another pathway, to: 2-C-methyl-D-erythritol-4-phosphate+NADP+->1-deoxy-D-xylulose 5-phosphate+NADPH (in Methylerythritol phosphate pathway)

(2) pyridoxal 5'-phosphate synthase
Inputs: PDXP + O2
Outputs: H2O2 + PXLP
Takes place in: cytosol
Catalyst: CBR_g66806, pyridoxamine phosphate oxidase activity (EC 1.4.3.5)
Where:
  PDXP = pyridoxine 5'-phosphate
  PXLP = pyridoxal 5'-phosphate(2-)

Participating genes (2): CBR_g3582, CBR_g66806